Enzyme classification > EC_2 transferases > EC_2.3 acyltransferase
Sorghum bicolor, MapMan bin assignment (PLAZA 5.0)

Identifier: 50.2.3
Parent bin: Enzyme classification > EC_2 transferases

Genes assigned to this bin (109):
LOC110431033, LOC110433669, LOC110433670, LOC110436981, LOC8054168, LOC8054379, LOC8054380, LOC8054592, LOC8054991, LOC8055091, LOC8055147, LOC8055322, LOC8055950, LOC8056971, LOC8056973, LOC8056974, LOC8057988, LOC8058539, LOC8059216, LOC8059232, LOC8060076, LOC8060110, LOC8060265, LOC8060267, LOC8060532,
LOC8060773, LOC8060777, LOC8060780, LOC8060812, LOC8061352, LOC8061656, LOC8062654, LOC8062655, LOC8063070, LOC8063646, LOC8063779, LOC8063845, LOC8063941, LOC8063943, LOC8064001, LOC8064205, LOC8064388, LOC8064807, LOC8064810, LOC8064811, LOC8064927, LOC8065055, LOC8065357, LOC8065358, LOC8065423,
LOC8065424, LOC8065604, LOC8067081, LOC8067702, LOC8067721, LOC8067723, LOC8068209, LOC8068450, LOC8068550, LOC8068792, LOC8068873, LOC8068891, LOC8071301, LOC8072317, LOC8072364, LOC8072515, LOC8073313, LOC8073346, LOC8073973, LOC8074891, LOC8075237, LOC8075615, LOC8076209, LOC8077473, LOC8077854,
LOC8078776, LOC8079334, LOC8080523, LOC8080611, LOC8080715, LOC8080716, LOC8080893, LOC8080894, LOC8080963, LOC8081153, LOC8081980, LOC8081981, LOC8082235, LOC8083412, LOC8083597, LOC8083882, LOC8084297, LOC8084332, LOC8084371, LOC8085260, LOC8085613, LOC8155732, Sobic.003G068950, Sobic.003G069300, Sobic.003G118266,
Sobic.005G134301, Sobic.005G134400, Sobic.005G134700, Sobic.005G134900, Sobic.006G247400, Sobic.007G014600, Sobic.008G013500, Sobic.010G034700, Sobic.010G034800
